Flp/Tad pili in Lederbergia lenta NCTC4824

Genome GCF_900478165.1 (Bacilli); 6 of 12 orthologous groups present.

- CpaB, Flp/Tad pilus assembly protein CpaB/RcpC (COG3745): DQN84_RS04225 (WP_066144974.1, 269 aa)
- CpaE, Flp/Tad pilus assembly ATPase CpaE/TadZ, contains N-terminal REC/TadZ_N domain (COG4963): DQN84_RS04230 (WP_066144973.1, 379 aa)
- CpaF, Flp/Tad pilus assembly ATPase CpaF/TadA (COG4962): DQN84_RS04235 (WP_066144971.1, 444 aa)
- TadB, Flp/Tad pilus assembly platform protein TadB (COG4965): DQN84_RS04240 (WP_066144969.1, 310 aa)
- TadC, Flp/Tad pilus assembly platform protein TadC (COG2064): DQN84_RS04245 (WP_066144968.1, 311 aa)
- TadE, Flp/Tad pilus assembly protein TadE/TadG (TadG includes C-terminal von Willebrand factor A (vWFA) domain) (COG4961): DQN84_RS04255 (WP_066144964.1, 127 aa)
Not found in this genome: CpaA (COG4960), CpaC (COG4964), Flp (COG3847), RcpB (COG6008), TadD (COG5010), TadF (COG6007)
